Organism: Lactuca sativa
Source: MapMan bin assignment (PLAZA 5.0)

Genes assigned to this bin (1):
- Lsat_1_v5_gn_5_142961

MapMan bin: External stimuli response > pathogen > defense mechanisms > systemic acquired resistance (SAR) > regulatory protein (NPR1)
Identifier: 26.9.3.1.1
Parent bin: External stimuli response > pathogen > defense mechanisms > systemic acquired resistance (SAR)
